Organism: Arthrobacter oryzae. Proteins placed by automatic annotation (unreviewed entries).

Other members. Genes: pgsA (D7003_05490, A0A3N0C546), D7003_05950 (A0A3N0C5A7)

Pathway: phospholipid metabolism (lipid metabolism) in Arthrobacter oryzae.
